Alanine and Aspartate Metabolism in Mycobacterium salmoniphilum D16Q15
Subsystem of EMBL GEMs Mycobacterium salmoniphilum D16Q15, a genome-scale metabolic model of Mycobacterium salmoniphilum D16Q15. It holds 7 reactions and 9 genes.
The model file names no subsystems; reactions are grouped by the subsystem or pathway that their identifiers have in BiGG, VMH, KEGG or MetaCyc, so a group may be only a fragment of its pathway.

reaction | equation | compartment | EC | gene rule | PMID
Alanine racemase | L-Alanine ⇌ D-Alanine | cytosol | 5.1.1.1 | WP_078323559.1 | -
L-alanine transaminase | 2-Oxoglutarate + L-Alanine ⇌ L-Glutamate + Pyruvate | cytosol | 2.6.1.2 | WP_078323908.1 or WP_078324255.1 | -
Aspartate transaminase | 2-Oxoglutarate + L-Aspartate ⇌ L-Glutamate + Oxaloacetate | cytosol | 2.6.1.1 | WP_078325569.1 or WP_078326033.1 or WP_099051519.1 | -
L-asparaginase | L-Asparagine + H2O → L-Aspartate + Ammonium | periplasm | 3.5.1.38 | - | -
L-asparaginase | L-Asparagine + H2O → L-Aspartate + Ammonium | cytosol | 3.5.1.38 | WP_078327021.1 | -
Asparagine synthase (glutamine-hydrolysing) | L-Aspartate + ATP + L-Glutamine + H2O → AMP + L-Asparagine + L-Glutamate + H+ + Diphosphate | cytosol | 6.3.5.4 | WP_078326459.1 | -
L-aspartate oxidase | L-Aspartate + H2O + O2 → Hydrogen peroxide + Ammonium + Oxaloacetate | cytosol | 1.4.3.2 | WP_078326994.1 | -

Genes: WP_078323559.1, WP_078323908.1, WP_078324255.1, WP_078327021.1, WP_078326459.1, WP_078326994.1, WP_078325569.1, WP_078326033.1, WP_099051519.1